# DNA damage response > DNA damage sensing and signalling > DNA damage checkpoint activation > 9-1-1 DNA damage sensor complex

Organism: Triticum aestivum
Source: MapMan bin assignment (PLAZA 5.0)

DNA damage response > DNA damage sensing and signalling > DNA damage checkpoint activation > 9-1-1 DNA damage sensor complex > component RAD9 (3):
- LOC123085847 (cell cycle checkpoint control protein RAD9B)
- LOC123091975 (cell cycle checkpoint control protein RAD9B)
- LOC123097497 (cell cycle checkpoint control protein RAD9B)

DNA damage response > DNA damage sensing and signalling > DNA damage checkpoint activation > 9-1-1 DNA damage sensor complex > component RAD1-LIKE (7):
LOC123088185 LOC123088187 LOC123149995 LOC123150161 LOC123166128 LOC123168572 LOC123169323

DNA damage response > DNA damage sensing and signalling > DNA damage checkpoint activation > 9-1-1 DNA damage sensor complex > component HUS1 (3):
- LOC123172230 (uncharacterized LOC123172230)
- LOC123185725 (uncharacterized LOC123185725)
- LOC123049621 (uncharacterized LOC123049621)

Identifier: 14.1.3.2
Parent bin: DNA damage response > DNA damage sensing and signalling > DNA damage checkpoint activation
Child terms with annotated genes: DNA damage response > DNA damage sensing and signalling > DNA damage checkpoint activation > 9-1-1 DNA damage sensor complex > component RAD9 (3); DNA damage response > DNA damage sensing and signalling > DNA damage checkpoint activation > 9-1-1 DNA damage sensor complex > component RAD1-LIKE (7); DNA damage response > DNA damage sensing and signalling > DNA damage checkpoint activation > 9-1-1 DNA damage sensor complex > component HUS1 (3)
